One subsystem of 2589786.3 (emmamglass/ProbioticsAndWomensHealth), a genome-scale metabolic model of Streptococcus shenyangsis: 15 reactions and 18 genes.
The model file names no subsystems; reactions are grouped by the subsystem or pathway that their identifiers have in BiGG, VMH, KEGG or MetaCyc, so a group may be only a fragment of its pathway.
Identifiers like mbj:KQ51_01759 are KEGG genes, often of other species, which seem to stand in for this genome's matching genes.

1. Ribokinase, EC 2.7.1.15
   D-Ribose + ATP <-> ribose-5-phosphate + ADP + H+  (cytosol)
   Genes: mbj:KQ51_01759

2. 5-phosphoribose isomerase, EC 5.3.1.6
   ribose-5-phosphate <-> D-Ribulose5-phosphate  (cytosol)
   Genes: sor:SOR_1189

3. Phosphogluconate Dehydrogenase (Decarboxylating), EC 1.1.1.351, 1.1.1.44
   6-Phospho-D-gluconate + NADP <-> CO2 + D-Ribulose5-phosphate + NADPH  (cytosol)
   Genes: spn:SP_0375 or snu:SPNA45_01674

4. Erythrose-4-Phosphate Epimerase, EC 5.1.3.1
   D-Ribulose5-phosphate <-> D-Xylulose5-phosphate  (cytosol)
   Genes: snt:SPT_1962

5. Transketolase, EC 2.2.1.1
   D-Xylulose5-phosphate + alpha-D-Ribose 5-phosphate <-> Sedoheptulose7-phosphate + Glyceraldehyde3-phosphate  (cytosol)
   Genes: sgw:D7D53_08275 or apv:Apar_0129

6. 2-Deoxy-D-Ribose-5-Phosphate Acetaldehyde-Lyase (D-Glyceraldehyde-3-Phosphate-Forming), EC 4.1.2.4
   deoxyribose-5-phosphate <-> Acetaldehyde + Glyceraldehyde3-phosphate  (cytosol)
   Genes: snt:SPT_1360

7. D-Fructose 6-phosphate:D-glyceraldehyde-3-phosphate glycolaldehyde transferase, EC 2.2.1.1
   D-Xylulose5-phosphate + D-Erythrose4-phosphate <-> Glyceraldehyde3-phosphate + 6-O-phosphonato-beta-D-fructofuranose  (cytosol)
   Genes: sgw:D7D53_08275 or apv:Apar_0129

8. D-Arabino-Hex-3-Ulose-6-Phosphate Isomerase, EC 5.3.1.27
   D-arabino-6-Phospho-hex-3-ulose <-> 6-O-phosphonato-beta-D-fructofuranose  (cytosol)
   Genes: erb:A4V01_19470

9. 5-phosphoribose pyrophosphorylase, EC 2.7.6.1
   ATP + ribose-5-phosphate <-> AMP + H+ + PRPP  (cytosol)
   Genes: sgw:D7D53_03845 or std:SPPN_00505

10. Phosphoglucomutase, EC 5.4.2.2, 5.4.2.7
   Ribose 1-phosphate <-> alpha-D-Ribose 5-phosphate  (cytosol)
   Genes: salx:SALLE_v1c03860 or spv:SPH_0927 or std:SPPN_07340

11. ATP:(R)-glycerate 2-phosphotransferase, EC 2.7.1.-, 2.7.1.165, 2.7.1.31
   Glycerate + ATP <-> ADP + H+ + 2-Phospho-D-glycerate  (cytosol)
   Genes: smb:smi_1161

12. 6-phosphoglucose dehydrogenase, EC 1.1.1.49
   NADP + beta-D-Glucose 6-phosphate <-> NADPH + H+ + 6-phospho-D-glucono-1-5-lactone  (cytosol)
   Genes: std:SPPN_06055

13. 6-Phosphogluconolactonase, EC 3.1.1.31
   6-phospho-D-glucono-1-5-lactone + H2O <-> H+ + 6-Phospho-D-gluconate  (cytosol)
   Genes: spn:SP_1506 or sgw:D7D53_04815

14. 2-Deoxy-D-ribose 1-phosphate 1,5-phosphomutase, EC 5.4.2.7
   deoxyribose-1-phosphate <-> deoxyribose-5-phosphate  (cytosol)
   Genes: spv:SPH_0927

15. Deoxyribokinase, EC 2.7.1.15
   deoxyribose-5-phosphate + ADP + H+ <-> Thyminose + ATP  (cytosol)
   Genes: mbj:KQ51_01759

Genes: spn:SP_0375, snu:SPNA45_01674, mbj:KQ51_01759, snt:SPT_1360, salx:SALLE_v1c03860, spv:SPH_0927, std:SPPN_07340, smb:smi_1161, spn:SP_1506, sgw:D7D53_04815, sgw:D7D53_08275, apv:Apar_0129, sor:SOR_1189, erb:A4V01_19470, std:SPPN_06055, snt:SPT_1962, sgw:D7D53_03845, std:SPPN_00505

Subsystem: Pentose phosphate pathway